GlycosylTransferase family GT75
===============================

CAZy family.
Activities in Family: UDP-Glc: self-glucosylating β-glucosyltransferase (EC 2.4.1.-); NDP-pyranose mutase (EC 5.4.99.-); UDP-L-arabinopyranose mutase (EC 5.4.99.30);
Mechanism: Inverting
Note: Members of this family are often attributed EC 2.4.1.112 (forming a-bonds) despite a paper by Singh et al, FEBS Lett 376 (1995) 61-64, showing that the glucose residue is b-linked to an arginine residue

Characterized enzymes:
bifunctional UDP-Glc: self-glucosylating β-glucosyltransferase / NDP-pyranose mutase (MdtL), EC 2.4.1.-, 5.4.99.- - Marinactinospora thermotolerans SCSIO 00652; GenBank AET51853.1; UniProt G8HX37; PDB 7XPR, 7XPS, 7XPT, 7XPU, 7XPV, 7YUA, 7YV0, 8HL8
UDP-Glc: self-glucosylating β-glucosyltransferase (hyg20), EC 2.4.1.- - Streptomyces hygroscopicus NRRL 2388; GenBank ABC42557.1; UniProt Q27YQ2
UDP-α-galactopyranoside mutase (AtRGP2; At5g15650/F14F8_30), EC 5.4.99.- - Arabidopsis thaliana; GenBank AAM52234.1; UniProt A0A384L2V5, Q9LFW1, W8QN98
reversibly glycosylated polypeptide (Rgp1;Rgp), EC 2.4.1.- - Oryza sativa Indica Group; GenBank CAA77235.1; UniProt A6N1F0, Q9ZR35
UDP-Glc: protein transglucosylase / UDP-L-arabinopyranose mutase (Os03g0599800;Rgp1;Uam1), EC 2.4.1.-, 5.4.99.30 - Oryza sativa Japonica Group; GenBank AAN08217.1; UniProt A0A345YV63, Q84MY1, Q8H8T0
UDP-Glc: protein transglucosylase / UDP-L-arabinopyranose mutase (Os07g0604800;Uam3), EC 2.4.1.-, 5.4.99.30 - Oryza sativa Japonica Group; GenBank BAC83877.1; UniProt Q6Z4G3
UDP-Glc: protein transglucosylase (Uptg2), EC 2.4.1.- - Solanum tuberosum; GenBank CAC84517.1; UniProt Q38M71, Q8RU27
reversibly glycosylated polypeptide (Rgp1;Rgp), EC 2.4.1.- - Triticum aestivum; GenBank CAA77237.1; UniProt Q9ZR33